Carbohydrate-active enzymes of one genome, by CAZy family (locus or protein name [GenBank protein]).
Glycoside Hydrolases (GH) in 49 proteins; GlycosylTransferases (GT) in 180 proteins; Carbohydrate Esterases (CE) in 3 proteins; Carbohydrate-Binding Modules (CBM) in 7 proteins

GH1 (1): LEP3755_54850 [BAU14929.1]
GH2 (1): LEP3755_58040 [BAU15247.1]
GH3 (1): LEP3755_24770 [BAU11953.1]
GH5 (2): LEP3755_47140 [BAU14169.1]; LEP3755_40970 [BAU13557.1]
GH8 (2): LEP3755_47690 [BAU14224.1]; LEP3755_26150 (fragment) [BAU12086.1]
GH10 (2): LEP3755_07340 [BAU10253.1]; LEP3755_62230 [BAU15664.1]
GH13 (6): LEP3755_12330 [BAU10741.1]; LEP3755_41050 [BAU13565.1]; LEP3755_37060 [BAU13168.1]; LEP3755_14340 [BAU10942.1]; LEP3755_01940 [BAU09719.1]; LEP3755_21130 [BAU11614.1]
GH19 (1): LEP3755_36550 [BAU13118.1]
GH23 (1): LEP3755_24610 [BAU11937.1]
GH25 (1): LEP3755_06580 [BAU10178.1]
GH31 (1): LEP3755_43420 [BAU13800.1]
GH38 (1): LEP3755_00310 [BAU09560.1]
GH57 (3): LEP3755_01380 [BAU09666.1]; LEP3755_13990 [BAU10907.1]; LEP3755_57310 [BAU15174.1]
GH65 (3): LEP3755_55090 [BAU14953.1]; LEP3755_51020 [BAU14553.1]; LEP3755_17430 [BAU11250.1]
GH76 (2): LEP3755_06320 [BAU10152.1]; LEP3755_46590 [BAU14114.1]
GH76+CBM35 (1): LEP3755_15420 [BAU11049.1]
GH77 (2): LEP3755_51980 [BAU14647.1]; LEP3755_12340 [BAU10742.1]
GH100 (1): LEP3755_03690 [BAU09893.1]
GH102 (1): LEP3755_30900 [BAU12560.1]
GH104 (2): LEP3755_02010 [BAU09726.1]; LEP3755_63810 [BAU15816.1]
GH116 (1): LEP3755_60800 [BAU15521.1]
GH133 (1): LEP3755_41900 [BAU13650.1]
GH176 (1): LEP3755_03400 [BAU09865.1]
GHnc (7): LEP3755_29390 (fragment) [BAU12410.1]; LEP3755_00740 [BAU09603.1]; LEP3755_14230 [BAU10931.1]; LEP3755_57670 [BAU15210.1]; LEP3755_57890 [BAU15232.1]; LEP3755_54370 [BAU14882.1]; LEP3755_41060 [BAU13566.1]
GT1 (4): LEP3755_45280 (fragment) [BAU13984.1]; LEP3755_58950 (fragment) [BAU15337.1]; LEP3755_10410 [BAU10557.1]; LEP3755_45270 (fragment) [BAU13983.1]
GT2 (65): LEP3755_19160 [BAU11422.1]; LEP3755_22170 [BAU11714.1]; LEP3755_05430 [BAU10063.1]; LEP3755_45260 [BAU13982.1]; LEP3755_32100 [BAU12679.1]; LEP3755_09560 [BAU10472.1]; LEP3755_22240 [BAU11721.1]; LEP3755_20520 [BAU11553.1]; LEP3755_07310 [BAU10250.1]; LEP3755_00060 [BAU09535.1]; LEP3755_15540 [BAU11061.1]; LEP3755_22120 [BAU11709.1]; LEP3755_61640 [BAU15605.1]; LEP3755_24430 [BAU11919.1]; LEP3755_47320 [BAU14187.1]; LEP3755_19150 [BAU11421.1]; LEP3755_03290 [BAU09854.1]; LEP3755_54240 [BAU14869.1]; LEP3755_03280 [BAU09853.1]; LEP3755_43540 [BAU13812.1]; LEP3755_38650 [BAU13326.1]; LEP3755_44300 [BAU13887.1]; LEP3755_47380 [BAU14193.1]; LEP3755_19440 [BAU11450.1]; LEP3755_09690 [BAU10485.1]; LEP3755_48540 [BAU14307.1]; LEP3755_38710 [BAU13332.1]; LEP3755_44270 [BAU13884.1]; LEP3755_19400 [BAU11446.1]; LEP3755_62360 [BAU15677.1]; LEP3755_24470 [BAU11923.1]; LEP3755_20450 [BAU11546.1]; LEP3755_50710 [BAU14523.1]; LEP3755_18980 [BAU11404.1]; LEP3755_43530 (fragment) [BAU13811.1]; LEP3755_44310 [BAU13888.1]; LEP3755_40930 [BAU13553.1]; LEP3755_44340 [BAU13891.1]; LEP3755_58070 [BAU15250.1]; LEP3755_19100 [BAU11416.1]; LEP3755_32080 [BAU12677.1]; LEP3755_30910 [BAU12561.1]; LEP3755_62760 [BAU15711.1]; LEP3755_07290 [BAU10248.1]; LEP3755_33050 [BAU12774.1]; LEP3755_44240 [BAU13881.1]; LEP3755_38220 [BAU13283.1]; LEP3755_47710 [BAU14226.1]; LEP3755_04030 [BAU09927.1]; LEP3755_32050 [BAU12674.1]; LEP3755_43570 [BAU13815.1]; LEP3755_53560 [BAU14803.1]; LEP3755_47150 [BAU14170.1]; LEP3755_25890 [BAU12061.1]; LEP3755_38680 [BAU13329.1]; LEP3755_48100 [BAU14264.1]; LEP3755_24460 [BAU11922.1]; LEP3755_31810 [BAU12650.1]; LEP3755_44250 [BAU13882.1]; LEP3755_11990 [BAU10707.1]; LEP3755_13960 [BAU10904.1]; LEP3755_26130 [BAU12084.1]; LEP3755_34500 [BAU12915.1]; LEP3755_19240 [BAU11430.1]; LEP3755_18240 [BAU11331.1]
GT4 (67): LEP3755_19180 [BAU11424.1]; LEP3755_57380 [BAU15181.1]; LEP3755_05350 [BAU10055.1]; LEP3755_20610 [BAU11562.1]; LEP3755_44460 [BAU13903.1]; LEP3755_44110 [BAU13868.1]; LEP3755_44470 [BAU13904.1]; LEP3755_03490 [BAU09874.1]; LEP3755_20510 [BAU11552.1]; LEP3755_47290 [BAU14184.1]; LEP3755_15610 [BAU11068.1]; LEP3755_13740 [BAU10882.1]; LEP3755_07970 [BAU10313.1]; LEP3755_09700 [BAU10486.1]; LEP3755_24480 [BAU11924.1]; LEP3755_03450 [BAU09870.1]; LEP3755_01000 [BAU09629.1]; LEP3755_44490 [BAU13906.1]; LEP3755_05380 [BAU10058.1]; LEP3755_44380 [BAU13895.1]; LEP3755_56810 [BAU15124.1]; LEP3755_41750 [BAU13635.1]; LEP3755_03440 [BAU09869.1]; LEP3755_32890 [BAU12758.1]; LEP3755_27130 [BAU12184.1]; LEP3755_20420 [BAU11543.1]; LEP3755_15620 [BAU11069.1]; LEP3755_56800 [BAU15123.1]; LEP3755_20600 [BAU11561.1]; LEP3755_50240 [BAU14477.1]; LEP3755_60260 [BAU15467.1]; LEP3755_05900 [BAU10110.1]; LEP3755_43560 [BAU13814.1]; LEP3755_44420 [BAU13899.1]; LEP3755_06310 [BAU10151.1]; LEP3755_44500 [BAU13907.1]; LEP3755_07960 [BAU10312.1]; LEP3755_48090 [BAU14263.1]; LEP3755_20550 [BAU11556.1]; LEP3755_07320 [BAU10251.1]; LEP3755_28800 [BAU12351.1]; LEP3755_22110 [BAU11708.1]; LEP3755_45230 [BAU13979.1]; LEP3755_32840 [BAU12753.1]; LEP3755_20430 [BAU11544.1]; LEP3755_02180 [BAU09743.1]; LEP3755_20540 [BAU11555.1]; LEP3755_47130 [BAU14168.1]; LEP3755_05910 [BAU10111.1]; LEP3755_32880 [BAU12757.1]; LEP3755_19230 [BAU11429.1]; LEP3755_19170 [BAU11423.1]; LEP3755_51010 [BAU14552.1]; LEP3755_28790 [BAU12350.1]; LEP3755_22100 [BAU11707.1]; LEP3755_00750 [BAU09604.1]; LEP3755_57340 [BAU15177.1]; LEP3755_32070 [BAU12676.1]; LEP3755_05920 [BAU10112.1]; LEP3755_22370 [BAU11734.1]; LEP3755_00720 [BAU09601.1]; LEP3755_07300 [BAU10249.1]; LEP3755_39010 [BAU13362.1]; LEP3755_19210 [BAU11427.1]; LEP3755_20530 [BAU11554.1]; LEP3755_18990 [BAU11405.1]; LEP3755_62180 [BAU15659.1]
GT4+GT4 (1): LEP3755_32860 [BAU12755.1]
GT5 (2): LEP3755_56710 [BAU15114.1]; LEP3755_45880 [BAU14044.1]
GT8 (2): LEP3755_22140 [BAU11711.1]; LEP3755_44260 [BAU13883.1]
GT9 (6): LEP3755_42050 [BAU13665.1]; LEP3755_27430 [BAU12214.1]; LEP3755_28770 (fragment) [BAU12348.1]; LEP3755_28760 [BAU12347.1]; LEP3755_15630 [BAU11070.1]; LEP3755_15640 [BAU11071.1]
GT14 (1): LEP3755_04020 [BAU09926.1]
GT19 (1): LEP3755_29830 [BAU12454.1]
GT21 (2): LEP3755_41650 [BAU13625.1]; LEP3755_46880 (fragment) [BAU14143.1]
GT26 (7): LEP3755_38660 [BAU13327.1]; LEP3755_62210 [BAU15662.1]; LEP3755_39170 [BAU13378.1]; LEP3755_25160 [BAU11992.1]; LEP3755_07330 [BAU10252.1]; LEP3755_05410 [BAU10061.1]; LEP3755_47250 [BAU14180.1]
GT28 (1): LEP3755_13280 [BAU10836.1]
GT32 (1): LEP3755_44330 [BAU13890.1]
GT35 (2): LEP3755_17790 [BAU11286.1]; LEP3755_21010 (fragment) [BAU11602.1]
GT39 (1): LEP3755_00890 [BAU09618.1]
GT41 (1): LEP3755_39020 [BAU13363.1]
GT51 (3): LEP3755_08960 [BAU10412.1]; LEP3755_08790 [BAU10395.1]; LEP3755_41160 [BAU13576.1]
GT119 (2): LEP3755_17550 [BAU11262.1]; LEP3755_13630 [BAU10871.1]
GT121 (1): LEP3755_54750 [BAU14919.1]
GTnc (10): LEP3755_40780 [BAU13538.1]; LEP3755_57870 [BAU15230.1]; LEP3755_32820 [BAU12751.1]; LEP3755_62200 [BAU15661.1]; LEP3755_62160 [BAU15657.1]; LEP3755_19350 [BAU11441.1]; LEP3755_44440 [BAU13901.1]; LEP3755_19200 [BAU11426.1]; LEP3755_56780 [BAU15121.1]; LEP3755_44390 [BAU13896.1]
CE4 (1): LEP3755_19060 [BAU11412.1]
CE9 (1): LEP3755_51260 [BAU14577.1]
CE11 (1): LEP3755_29860 (fragment) [BAU12457.1]
CBM48+GH13 (4): LEP3755_43630 [BAU13821.1]; LEP3755_01930 [BAU09718.1]; LEP3755_32710 [BAU12740.1]; LEP3755_25910 [BAU12063.1]
CBM50 (1): LEP3755_15450 [BAU11052.1]
CBM50+CBM50 (1): LEP3755_07450 [BAU10263.1]

Name of this entry: Leptolyngbya sp. NIES-3755.